# Protein biosynthesis > aminoacyl-tRNA synthetase activities > leucine-tRNA ligase

Organism: Avicennia marina
Source: MapMan bin assignment (PLAZA 5.0)

Genes assigned to this bin (3):
- MSTRG.16014
- MSTRG.392
- MSTRG.8129

Identifier: 17.2.12
Parent bin: Protein biosynthesis > aminoacyl-tRNA synthetase activities
